Organism: Chitinophaga varians. Proteins placed by automatic annotation (unreviewed entries).

Sub-pathway: protein N(6)-(lipoyl)lysine from octanoyl-[acyl-carrier-protein]
Step 1 of 2: lipoyl(octanoyl) transferase (EC 2.3.1.181). Genes: lipB (HGH92_17290, A0A847RYA8)
  octanoyl-[ACP] + L-lysyl-[protein] = N(6)-octanoyl-L-lysyl-[protein] + holo-[ACP] + H(+) [RHEA:17665]
Step 2 of 2: lipoyl synthase (EC 2.8.1.8). Genes: lipA (HGH92_05090, A0A847RSB2)
  [[Fe-S] cluster scaffold protein carrying a second [4Fe-4S](2+) cluster] + N(6)-octanoyl-L-lysyl-[protein] + 2 oxidized [2Fe-2S]-[ferredoxin] + 2 S-adenosyl-L-methionine + 4 H(+) = [[Fe-S] cluster scaffold protein] + N(6)-[(R)-dihydrolipoyl]-L-lysyl-[protein] + 4 Fe(3+) + 2 hydrogen sulfide + 2 5'-deoxyadenosine + 2 L-methionine + 2 reduced [2Fe-2S]-[ferredoxin] [RHEA:16585]

Pathway: protein lipoylation via endogenous pathway (protein modification) in Chitinophaga varians.
